LPS lipid A biosynthesis in Ezakiella coagulans

Class: Bacterial outer membrane biogenesis. Proteins placed by automatic annotation (unreviewed entries).

Member: glucosamine-1-phosphate N-acetyltransferase (EC 2.3.1.157); UDP-N-acetylglucosamine diphosphorylase (EC 2.7.7.23). Genes: glmU (C7381_10431, A0A2U1E3K6)
  alpha-D-glucosamine 1-phosphate + acetyl-CoA = N-acetyl-alpha-D-glucosamine 1-phosphate + CoA + H(+) [RHEA:13725]
  N-acetyl-alpha-D-glucosamine 1-phosphate + UTP + H(+) = UDP-N-acetyl-alpha-D-glucosamine + diphosphate [RHEA:13509]
